Glutathione biosynthesis in Anabaenopsis circularis NIES-21

Class: Sulfur metabolism. Proteins placed by automatic annotation (unreviewed entries).

Sub-pathway: glutathione from L-cysteine and L-glutamate
Step 2 of 2: glutathione synthase (EC 6.3.2.3). Genes: gshB (NIES21_21050, A0A1Z4GFI8)
  gamma-L-glutamyl-L-cysteine + glycine + ATP = glutathione + ADP + phosphate + H(+) [RHEA:13557]
